One subsystem of AGORA2 Anaerococcus rubeinfantis DSM 101186, a genome-scale metabolic model of Anaerococcus rubeinfantis DSM 101186, version 2.01: 5 reactions and 4 genes.

1. L-arabinitol:NADP oxidoreductase, EC 1.1.1.21
   L-arabinitol + NADP+ <=> L-arabinose + H+ + NADPH  (cytosol)
   Genes: BN3265_RS06525
   MetaNetX MNXR757

2. L-arabinose isomerase, EC 5.3.1.4
   L-arabinose <=> L-Ribulose  (cytosol)
   MetaNetX MNXR5440

3. altronate hydrolase, EC 4.2.1.7
   D-Altronate => 2-Dehydro-3-deoxy-D-gluconate + H2O  (cytosol)
   Genes: BN3265_RS00435
   MetaNetX MNXR686

4. L-ribulose-phosphate 4-epimerase, EC 5.1.3.4
   L-Ribulose 5-phosphate <=> D-xylulose 5-phosphate(2-)  (cytosol)
   MetaNetX MNXR4588

5. UDPglucoseNAD+ oxidoreductase, EC 1.1.1.22
   H2O + 2 NAD+ + UDPglucose <=> 3 H+ + 2 NADH + UDP-D-glucuronate  (cytosol)
   Genes: BN3265_RS08315 or BN3265_RS08405
   MetaNetX MNXR70030

Genes: BN3265_RS06525, BN3265_RS00435, BN3265_RS08315, BN3265_RS08405

Subsystem: Pentose and glucuronate interconversions